Alpha-ribazole biosynthesis in Methylobacterium durans

Class: Nucleoside biosynthesis. Proteins placed by automatic annotation (unreviewed entries).

Sub-pathway: alpha-ribazole from 5,6-dimethylbenzimidazole
Step 1 of 2: nicotinate-nucleotide--dimethylbenzimidazole phosphoribosyltransferase (EC 2.4.2.21). Genes: cobT (DK389_15080, A0A2U8W660)
  5,6-dimethylbenzimidazole + nicotinate beta-D-ribonucleotide = alpha-ribazole 5'-phosphate + nicotinate + H(+) [RHEA:11196]
